Organism: Citrus clementina
Source: MapMan bin assignment (PLAZA 5.0)

Genes assigned to this bin (5):
LOC18036341, LOC18038947, LOC18045112, LOC18047767, LOC18054130

MapMan bin: Solute transport > porins > voltage-gated anion channel (VDAC)
Identifier: 24.4.1
Parent bin: Solute transport > porins
